Organism: Lolium perenne
Source: MapMan bin assignment (PLAZA 5.0)

Genes assigned to this bin (2):
- V3.Lp_chr2_0G5902
- V3.Lp_chr4_0G17216

MapMan bin: External stimuli response > gravity > sensing and signalling > transcription factor (SHR)
Identifier: 26.3.1.4
Parent bin: External stimuli response > gravity > sensing and signalling
